Fatty acid biosynthesis - Corynebacterium pseudodiphtheriticum
KEGG pathway cpsp00061
Organism: Corynebacterium pseudodiphtheriticum (Prokaryotes > Bacteria > Actinomycetota > Corynebacterium)
Projected from a reference pathway through KEGG orthologs, so not all of it need apply to this organism.
Only part of this genome's gene assignments is listed here.
Class: Metabolism > Lipid metabolism

Fatty acid biosynthesis, elongation (module M00083, complete in this genome)
(1) Acetyl-[acyl-carrier protein] + Malonyl-[acyl-carrier protein] => Acetoacetyl-[acp]. Acetyl-[acyl-carrier protein] + Malonyl-[acyl-carrier protein] <=> Acetoacetyl-[acp] + CO2 + Acyl-carrier protein (R04355, EC 2.3.1.179). Catalysed by 3-oxoacyl-[acyl-carrier-protein] synthase II: L9H27_10495.
(2) Acetoacetyl-[acp] <=> (3R)-3-Hydroxybutanoyl-[acyl-carrier protein]. (3R)-3-Hydroxybutanoyl-[acyl-carrier protein] + NADP+ <=> Acetoacetyl-[acp] + NADPH + H+ (R04533, EC 1.1.1.100). Catalysed by 3-oxoacyl-[acyl-carrier protein] reductase: L9H27_01125.
(3) (3R)-3-Hydroxybutanoyl-[acyl-carrier protein] <=> But-2-enoyl-[acyl-carrier protein]. Reaction R04428.
(4) But-2-enoyl-[acyl-carrier protein] <=> Butyryl-[acp]. Reaction R04429 or R04430.
(5) Butyryl-[acp] + Malonyl-[acyl-carrier protein] => 3-Oxohexanoyl-[acp]. Butyryl-[acp] + Malonyl-[acyl-carrier protein] <=> 3-Oxohexanoyl-[acp] + CO2 + Acyl-carrier protein (R04952, EC 2.3.1.179). Catalysed by 3-oxoacyl-[acyl-carrier-protein] synthase II: L9H27_10495.
(6) 3-Oxohexanoyl-[acp] <=> (3R)-3-Hydroxyhexanoyl-[acyl-carrier protein]. (3R)-3-Hydroxyhexanoyl-[acyl-carrier protein] + NADP+ <=> 3-Oxohexanoyl-[acp] + NADPH + H+ (R04953, EC 1.1.1.100). Catalysed by 3-oxoacyl-[acyl-carrier protein] reductase: L9H27_01125.
(7) (3R)-3-Hydroxyhexanoyl-[acyl-carrier protein] <=> trans-Hex-2-enoyl-[acp]. Reaction R04954.
(8) trans-Hex-2-enoyl-[acp] <=> Hexanoyl-[acp]. Reaction R04955 or R04956.
(9) Hexanoyl-[acp] + Malonyl-[acyl-carrier protein] => 3-Oxooctanoyl-[acp]. Hexanoyl-[acp] + Malonyl-[acyl-carrier protein] <=> 3-Oxooctanoyl-[acp] + CO2 + Acyl-carrier protein (R04957, EC 2.3.1.179). Catalysed by 3-oxoacyl-[acyl-carrier-protein] synthase II: L9H27_10495.
(10) 3-Oxooctanoyl-[acp] <=> (3R)-3-Hydroxyoctanoyl-[acyl-carrier protein]. (3R)-3-Hydroxyoctanoyl-[acyl-carrier protein] + NADP+ <=> 3-Oxooctanoyl-[acp] + NADPH + H+ (R04536, EC 1.1.1.100). Catalysed by 3-oxoacyl-[acyl-carrier protein] reductase: L9H27_01125.
(11) (3R)-3-Hydroxyoctanoyl-[acyl-carrier protein] <=> trans-Oct-2-enoyl-[acp]. Reaction R04537.
(12) trans-Oct-2-enoyl-[acp] <=> Octanoyl-[acp]. Reaction R04958 or R04959.
(13) Octanoyl-[acp] + Malonyl-[acyl-carrier protein] => 3-Oxodecanoyl-[acp]. Octanoyl-[acp] + Malonyl-[acyl-carrier protein] <=> 3-Oxodecanoyl-[acp] + CO2 + Acyl-carrier protein (R04960, EC 2.3.1.179). Catalysed by 3-oxoacyl-[acyl-carrier-protein] synthase II: L9H27_10495.
(14) 3-Oxodecanoyl-[acp] <=> (3R)-3-Hydroxydecanoyl-[acyl-carrier protein]. (3R)-3-Hydroxydecanoyl-[acyl-carrier protein] + NADP+ <=> 3-Oxodecanoyl-[acp] + NADPH (R04534, EC 1.1.1.100). Catalysed by 3-oxoacyl-[acyl-carrier protein] reductase: L9H27_01125.
(15) (3R)-3-Hydroxydecanoyl-[acyl-carrier protein] <=> trans-Dec-2-enoyl-[acp]. Reaction R04535.
(16) trans-Dec-2-enoyl-[acp] <=> Decanoyl-[acp]. Reaction R04961 or R04962.
(17) Decanoyl-[acp] + Malonyl-[acyl-carrier protein] => 3-Oxododecanoyl-[acp]. Decanoyl-[acp] + Malonyl-[acyl-carrier protein] <=> 3-Oxododecanoyl-[acp] + CO2 + Acyl-carrier protein (R04963, EC 2.3.1.179). Catalysed by 3-oxoacyl-[acyl-carrier-protein] synthase II: L9H27_10495.
(18) 3-Oxododecanoyl-[acp] <=> (3R)-3-Hydroxydodecanoyl-[acyl-carrier protein]. (3R)-3-Hydroxydodecanoyl-[acyl-carrier protein] + NADP+ <=> 3-Oxododecanoyl-[acp] + NADPH + H+ (R04964, EC 1.1.1.100). Catalysed by 3-oxoacyl-[acyl-carrier protein] reductase: L9H27_01125.
(19) (3R)-3-Hydroxydodecanoyl-[acyl-carrier protein] <=> trans-Dodec-2-enoyl-[acp]. Reaction R04965.
(20) trans-Dodec-2-enoyl-[acp] <=> Dodecanoyl-[acyl-carrier protein]. Reaction R04724 or R04725.
(21) Dodecanoyl-[acyl-carrier protein] + Malonyl-[acyl-carrier protein] => 3-Oxotetradecanoyl-[acp]. Dodecanoyl-[acyl-carrier protein] + Malonyl-[acyl-carrier protein] <=> 3-Oxotetradecanoyl-[acp] + CO2 + Acyl-carrier protein (R04726, EC 2.3.1.179). Catalysed by 3-oxoacyl-[acyl-carrier-protein] synthase II: L9H27_10495.
(22) 3-Oxotetradecanoyl-[acp] <=> (3R)-3-Hydroxytetradecanoyl-[acyl-carrier protein]. (3R)-3-Hydroxytetradecanoyl-[acyl-carrier protein] + NADP+ <=> 3-Oxotetradecanoyl-[acp] + NADPH + H+ (R04566, EC 1.1.1.100). Catalysed by 3-oxoacyl-[acyl-carrier protein] reductase: L9H27_01125.
(23) (3R)-3-Hydroxytetradecanoyl-[acyl-carrier protein] <=> trans-Tetradec-2-enoyl-[acp]. Reaction R04568.
(24) trans-Tetradec-2-enoyl-[acp] <=> Tetradecanoyl-[acp]. Reaction R04966 or R04967.
(25) Tetradecanoyl-[acp] + Malonyl-[acyl-carrier protein] => 3-Oxohexadecanoyl-[acp]. Tetradecanoyl-[acp] + Malonyl-[acyl-carrier protein] <=> 3-Oxohexadecanoyl-[acp] + CO2 + Acyl-carrier protein (R04968, EC 2.3.1.179). Catalysed by 3-oxoacyl-[acyl-carrier-protein] synthase II: L9H27_10495.
(26) 3-Oxohexadecanoyl-[acp] <=> (3R)-3-Hydroxypalmitoyl-[acyl-carrier protein]. (3R)-3-Hydroxypalmitoyl-[acyl-carrier protein] + NADP+ <=> 3-Oxohexadecanoyl-[acp] + NADPH + H+ (R04543, EC 1.1.1.100). Catalysed by 3-oxoacyl-[acyl-carrier protein] reductase: L9H27_01125.
(27) (3R)-3-Hydroxypalmitoyl-[acyl-carrier protein] <=> trans-Hexadec-2-enoyl-[acp]. Reaction R04544.
(28) trans-Hexadec-2-enoyl-[acp] <=> Hexadecanoyl-[acp]. Reaction R04969 or R04970.

Further reactions
- Acetyl-CoA <=> Malonyl-CoA. ATP + Acetyl-CoA + HCO3- <=> ADP + Orthophosphate + Malonyl-CoA (R00742, EC 6.4.1.2). Catalysed by acetyl-CoA/propionyl-CoA/long-chain acyl-CoA carboxylase, biotin carboxylase, biotin carboxyl carrier protein: L9H27_08040.
- Hexadecanoic acid => Palmitoyl-CoA. ATP + Hexadecanoic acid + CoA <=> AMP + Palmitoyl-CoA + Diphosphate (R01280, EC 6.2.1.3). Catalysed by long-chain-fatty-acid---CoA ligase: L9H27_07875, L9H27_09160, L9H27_09165.
- Acyl-[acyl-carrier protein] + Malonyl-[acyl-carrier protein] => 3-Oxoacyl-[acyl-carrier protein]. Acyl-[acyl-carrier protein] + Malonyl-[acyl-carrier protein] <=> 3-Oxoacyl-[acyl-carrier protein] + CO2 + Acyl-carrier protein (R02768, EC 2.3.1.179). Catalysed by 3-oxoacyl-[acyl-carrier-protein] synthase II: L9H27_10495.
- 3-Oxoacyl-[acyl-carrier protein] <=> (3R)-3-Hydroxyacyl-[acyl-carrier protein]. (3R)-3-Hydroxyacyl-[acyl-carrier protein] + NADP+ <=> 3-Oxoacyl-[acyl-carrier protein] + NADPH + H+ (R02767, EC 1.1.1.100). Catalysed by 3-oxoacyl-[acyl-carrier protein] reductase: L9H27_01125.
- Hexadecanoyl-[acp] + Malonyl-[acyl-carrier protein] => 3-Oxostearoyl-[acp]. Hexadecanoyl-[acp] + Malonyl-[acyl-carrier protein] <=> 3-Oxostearoyl-[acp] + Acyl-carrier protein + CO2 (R07762, EC 2.3.1.179). Catalysed by 3-oxoacyl-[acyl-carrier-protein] synthase II: L9H27_10495.
- 3-Oxostearoyl-[acp] <=> (3R)-3-Hydroxyoctadecanoyl-[acyl-carrier protein]. 3-Oxostearoyl-[acp] + NADPH + H+ <=> (3R)-3-Hydroxyoctadecanoyl-[acyl-carrier protein] + NADP+ (R07763, EC 1.1.1.100). Catalysed by 3-oxoacyl-[acyl-carrier protein] reductase: L9H27_01125.
- Long-chain fatty acid => Long-chain acyl-CoA. ATP + Long-chain fatty acid + CoA <=> AMP + Diphosphate + Long-chain acyl-CoA (R00390, EC 6.2.1.3). Catalysed by long-chain-fatty-acid---CoA ligase: L9H27_07875, L9H27_09160, L9H27_09165.

Modules complete in this genome
- beta-Oxidation, acyl-CoA synthesis (M00086)
- Fatty acid biosynthesis, elongation (M00083)
